A KEGG organism pathway
Organism: Odobenus rosmarus divergens (Pacific walrus) (Eukaryotes > Animals > Mammals > Carnivora)
The steps and any description are KEGG's general ones. This genome's genes are matched to them by orthology.

Reaction sequence 1:
1) D-Mannose => D-Mannose 6-phosphate. ATP + D-Mannose <=> ADP + D-Mannose 6-phosphate (R01326, EC 2.7.1.1). Catalysed by hexokinase: HK1 (101373969), HKDC1 (101374267), HK3 (101383196), HK2 (101384043).
2) D-Mannose 6-phosphate <=> D-Mannose 1-phosphate (R01818, EC 5.4.2.8). Catalysed by phosphomannomutase: PMM2 (101381176), PMM1 (101384135).
3) D-Mannose 1-phosphate => GDP-mannose. GTP + D-Mannose 1-phosphate <=> Diphosphate + GDP-mannose (R00885, EC 2.7.7.13). Catalysed by mannose-1-phosphate guanylyltransferase: GMPPA (101382628), GMPPB (101386868).

Reaction sequence 2:
1) GDP-mannose => GDP-4-dehydro-6-deoxy-D-mannose. GDP-mannose <=> GDP-4-dehydro-6-deoxy-D-mannose + H2O (R00888, EC 4.2.1.47). Catalysed by GDPmannose 4,6-dehydratase: GMDS (101365431).
2) GDP-4-dehydro-6-deoxy-D-mannose => GDP-L-fucose. GDP-L-fucose + NADP+ <=> GDP-4-dehydro-6-deoxy-D-mannose + NADPH + H+ (R05692, EC 1.1.1.271). Catalysed by GDP-L-fucose synthase: GFUS (101383576).

Further reactions:
D-Fructose 6-phosphate <=> D-Mannose 6-phosphate. D-Mannose 6-phosphate <=> D-Fructose 6-phosphate (R00772, EC 5.3.1.8). Catalysed by mannose-6-phosphate isomerase: MPI (101380523).
D-Fructose => D-Fructose 6-phosphate. ATP + D-Fructose <=> ADP + D-Fructose 6-phosphate (R00760, EC 2.7.1.1). Catalysed by hexokinase: HK1, HKDC1, HK3, HK2.
D-Fructose 6-phosphate => D-Fructose 1,6-bisphosphate. ATP + D-Fructose 6-phosphate <=> ADP + D-Fructose 1,6-bisphosphate (R00756, EC 2.7.1.11). Catalysed by 6-phosphofructokinase 1: PFKM (101369284), PFKP (101373850), PFKL (101387008).
D-Fructose 1,6-bisphosphate => D-Fructose 6-phosphate. D-Fructose 1,6-bisphosphate + H2O <=> D-Fructose 6-phosphate + Orthophosphate (R00762, EC 3.1.3.11). Catalysed by fructose-1,6-bisphosphatase I: FBP1 (101381483), FBP2 (101381765).
D-Fructose 1,6-bisphosphate <=> D-Glyceraldehyde 3-phosphate. D-Fructose 1,6-bisphosphate <=> Glycerone phosphate + D-Glyceraldehyde 3-phosphate (R01068, EC 4.1.2.13). Catalysed by fructose-bisphosphate aldolase, class I: ALDOB (101367220), ALDOA (101383750), ALDOC (101386776).
D-Glyceraldehyde 3-phosphate <=> Glycerone phosphate (R01015, EC 5.3.1.1). Catalysed by triosephosphate isomerase (TIM): TPI1 (101372927).
beta-D-Fructose 2,6-bisphosphate => D-Fructose 6-phosphate. beta-D-Fructose 2,6-bisphosphate + H2O <=> D-Fructose 6-phosphate + Orthophosphate (R00763, EC 3.1.3.46). Catalysed by 6-phosphofructo-2-kinase / fructose-2,6-biphosphatase 3: PFKFB3 (101372907); fructose-2,6-bisphosphatase: TIGAR (101363491); 6-phosphofructo-2-kinase / fructose-2,6-biphosphatase 1: PFKFB1 (101376107); 6-phosphofructo-2-kinase / fructose-2,6-biphosphatase 2: PFKFB2 (101380759); 6-phosphofructo-2-kinase / fructose-2,6-biphosphatase 4: PFKFB4 (101372565).
D-Fructose => D-Fructose 1-phosphate. ATP + D-Fructose <=> ADP + D-Fructose 1-phosphate (R00866, EC 2.7.1.3). Catalysed by ketohexokinase: KHK (101384115).
D-Fructose 1-phosphate <=> Glycerone phosphate + D-Glyceraldehyde (R02568, EC 4.1.2.13). Catalysed by fructose-bisphosphate aldolase, class I: ALDOB, ALDOA, ALDOC.
D-Glyceraldehyde => D-Glyceraldehyde 3-phosphate. ATP + D-Glyceraldehyde <=> ADP + D-Glyceraldehyde 3-phosphate (R01059, EC 2.7.1.28). Catalysed by triose/dihydroxyacetone kinase / FAD-AMP lyase (cyclizing): TKFC (101369948).
beta-D-Fructose 2,6-bisphosphate => beta-D-Fructose 6-phosphate. beta-D-Fructose 2,6-bisphosphate + H2O <=> beta-D-Fructose 6-phosphate + Orthophosphate (R02731, EC 3.1.3.46). Catalysed by 6-phosphofructo-2-kinase / fructose-2,6-biphosphatase 3: PFKFB3; fructose-2,6-bisphosphatase: TIGAR.
D-Sorbitol <=> D-Fructose. D-Sorbitol + NAD+ <=> D-Fructose + NADH + H+ (R00875, EC 1.1.1.14). Catalysed by L-iditol 2-dehydrogenase: SORD (101384445).
D-Sorbitol <=> alpha-D-Glucose. D-Sorbitol + NADP+ <=> alpha-D-Glucose + NADPH + H+ (R01787, EC 1.1.1.21). Catalysed by aldehyde reductase: AKR1B1 (101366220).
L-Fucose => L-Fucose 1-phosphate. ATP + L-Fucose <=> ADP + L-Fucose 1-phosphate (R03161, EC 2.7.1.52). Catalysed by fucokinase: FCSK (101383814).
L-Fucose 1-phosphate <=> GDP-L-fucose. GTP + L-Fucose 1-phosphate <=> Diphosphate + GDP-L-fucose (R01951, EC 2.7.7.30). Catalysed by fucose-1-phosphate guanylyltransferase: FPGT (101369461).
L-Fucose => L-Fucono-1,5-lactone. L-Fucose + NAD+ <=> L-Fucono-1,5-lactone + NADH + H+ (R08926, EC 1.1.1.122). Catalysed by D-threo-aldose 1-dehydrogenase: HSD17B14 (101373220).
L-Fuconate => 2-Dehydro-3-deoxy-L-fuconate. L-Fuconate <=> 2-Dehydro-3-deoxy-L-fuconate + H2O (R03688, EC 4.2.1.68). Catalysed by L-fuconate dehydratase: ENOSF1 (101383615).
alpha-L-Fucopyranose <=> beta-L-Fucopyranose (R10764, EC 5.1.3.29). Catalysed by L-fucose mutarotase: FUOM (101367020).

This pathway is Fructose and mannose metabolism - Odobenus rosmarus divergens (Pacific walrus).
KEGG pathway oro00051
Class: Metabolism > Carbohydrate metabolism

Modules complete in this genome:
GDP-L-Fuc biosynthesis, GDP-Man => GDP-L-Fuc (M01016)
GDP-Man biosynthesis, Man => GDP-Man (M01015)
GDP-Man biosynthesis, Fru-6P => GDP-Man (M01000)
